GMP biosynthesis in Nocardia bhagyanarayanae

Class: Purine metabolism. Proteins placed by automatic annotation (unreviewed entries).

Sub-pathway: GMP from XMP (L-Gln route)
Step 1 of 1: GMP synthase (glutamine-hydrolyzing) (EC 6.3.5.2). Genes: guaA (FB390_0235, A0A543F4B4)
  XMP + L-glutamine + ATP + H2O = GMP + L-glutamate + AMP + diphosphate + 2 H(+) [RHEA:11680]
